LPS lipid A biosynthesis in Hymenobacter daecheongensis DSM 21074

Class: Bacterial outer membrane biogenesis. Proteins placed by automatic annotation (unreviewed entries).

Member: UDP-3-O-(3-hydroxymyristoyl)glucosamine N-acyltransferase (EC 2.3.1.191). Genes: lpxD (SAMN02745146_3172, A0A1M6JKA1)
  a UDP-3-O-[(3R)-3-hydroxyacyl]-alpha-D-glucosamine + a (3R)-hydroxyacyl-[ACP] = a UDP-2-N,3-O-bis[(3R)-3-hydroxyacyl]-alpha-D-glucosamine + holo-[ACP] + H(+) [RHEA:53836]
